# Atp6v0d1
Organism: Rattus norvegicus (translated from human by orthology)
Evidence: text mining, prediction, high-throughput screens or automatic expansion of pathway diagrams; not curated as such by hand
Identifier: F7FFW7

Text-mined or predicted regulation:
Transcription factors without a cited paper, each regulates transcription of Atp6v0d1: A0A8I5ZJF5 [JASPAR, ReMap, DoRothEA confidence C]; A0A8I5ZMQ8, Fos [ENCODE-proximal, PAZAR, DoRothEA confidence D]; A6HTZ6, Atf3, Max, Nfe2, Usf2 [ENCODE-proximal]; A6KC47 [ARACNe-GTEx, ReMap, DoRothEA confidence C]; E2f4 [ARACNe-GTEx, PAZAR, DoRothEA confidence D]; Ebf1, Ep300, Mef2a, Pax5, Rxra, Tcf12 [ENCODE-distal]; Egr1 [ENCODE-distal, PAZAR, DoRothEA confidence D]; Esr1, Ets1, Foxp1, Tfap2c [PAZAR, DoRothEA confidence D]; Etv1, Mynn, Neurod1, Srebf1 [ReMap, DoRothEA confidence D]; Hnf4a, Mitf [HOCOMOCO, PAZAR, DoRothEA confidence C]; Spi1 [ARACNe-GTEx, ENCODE-distal, JASPAR, PAZAR, DoRothEA confidence B]